Protein pupylation in Actinotalea bogoriensis 69B4 = DSM 16987

Class: Protein modification. Proteins placed by automatic annotation (unreviewed entries).

Other members. Genes: pafA (N869_13965, A0A0A0C2E9)
